Organism: Mus musculus (translated from human by orthology)
Evidence: text mining, prediction, high-throughput screens or automatic expansion of pathway diagrams; not curated as such by hand

Text-mined or predicted regulation:
Transcription factors without a cited paper, each regulates transcription of [this gene product]: Cebpa, E2f1, E2f4, Ets1, Fos, Foxa1, Gata3, Prdm14, Tfap2c [PAZAR, DoRothEA confidence D]

Target: Lman2l
Identifier: D3Z4P2